# Valine, leucine and isoleucine degradation - Clavibacter quasicaliforniensis A4868
KEGG pathway cqs00280
Organism: Clavibacter quasicaliforniensis A4868
Projected from a reference pathway through KEGG orthologs, so not all of it need apply to this organism.
Only part of this genome's gene assignments is listed here.
Class: Metabolism > Amino acid metabolism

Reactions:
- Enzyme N6-(dihydrolipoyl)lysine => Enzyme N6-(lipoyl)lysine. Enzyme N6-(dihydrolipoyl)lysine + NAD+ <=> Enzyme N6-(lipoyl)lysine + NADH + H+ (R07618, EC 1.8.1.4). Catalysed by dihydrolipoyl dehydrogenase: lpdA (NL142_08655).
